Organism: Marchantia polymorpha
Source: MapMan bin assignment (PLAZA 5.0)

Genes assigned to this bin (1):
- Mapoly0061s0014

MapMan bin: Redox homeostasis > glutathione-based redox regulation > glutathione degradation > deaminated-glutathione amidase
Identifier: 10.3.2.3
Parent bin: Redox homeostasis > glutathione-based redox regulation > glutathione degradation
